Organism: Magnetospirillum gryphiswaldense MSR-1. Proteins placed by automatic annotation (unreviewed entries).

Sub-pathway: 7,8-dihydroneopterin triphosphate from GTP
Step 1 of 1: GTP cyclohydrolase I (EC 3.5.4.16). Genes: folE (MGMSRv2__2771, V6F6Q5), folE (MGMSRv2__3558, V6F8A2)
  GTP + H2O = 7,8-dihydroneopterin 3'-triphosphate + formate + H(+) [RHEA:17473]

Pathway: 7,8-dihydroneopterin triphosphate biosynthesis (cofactor biosynthesis) in Magnetospirillum gryphiswaldense MSR-1.
